1,4-dihydroxy-2-naphthoate biosynthesis in Bizionia paragorgiae

Class: Quinol/quinone metabolism. Proteins placed by automatic annotation (unreviewed entries).

Sub-pathway: 1,4-dihydroxy-2-naphthoate from chorismate
Step 2 of 7: 2-succinyl-5-enolpyruvyl-6-hydroxy-3-cyclohexene-1-carboxylic-acid synthase (EC 2.2.1.9). Genes: menD (SAMN04487990_1138, A0A1H4B2E0)
  isochorismate + 2-oxoglutarate + H(+) = 5-enolpyruvoyl-6-hydroxy-2-succinyl-cyclohex-3-ene-1-carboxylate + CO2 [RHEA:25593]
Step 6 of 7: 1,4-dihydroxy-2-naphthoyl-CoA synthase (EC 4.1.3.36). Genes: menB (SAMN04487990_1135, A0A1H4B2W7)
  2-succinylbenzoyl-CoA + H(+) = 1,4-dihydroxy-2-naphthoyl-CoA + H2O [RHEA:26562]
